Cysteine biosynthesis in Erysipelothrix rhusiopathiae Fujisawa

Genome GCF_000270085.1 (Erysipelotrichia); 2 of 8 orthologous groups present.

- CysE, Serine acetyltransferase (COG1045; EC 2.3.1.30): ERH_RS02195 (WP_003773002.1, 176 aa)
- CysK, Cysteine synthase (COG0031; EC 2.5.1.47): ERH_RS02435 (WP_013852689.1, 309 aa)
Not found in this genome: CysN (COG2895), MET3 (COG2046), CysC (COG0529), CysH (COG0175), CysJ (COG0369), CysI (COG0155)
